# Xanthomonas dyei WHRI 5755

Carbohydrate-active enzymes of this genome, by CAZy family (locus or protein name [GenBank protein]).
Taxonomy ID: 743699
Lineage: cellular organisms; Bacteria; Pseudomonadati; Pseudomonadota; Gammaproteobacteria; Lysobacterales; Lysobacteraceae; Xanthomonas
Glycoside Hydrolases (GH) in 96 proteins; GlycosylTransferases (GT) in 47 proteins; Polysaccharide Lyases (PL) in 6 proteins; Carbohydrate Esterases (CE) in 10 proteins; Carbohydrate-Binding Modules (CBM) in 17 proteins

GH2
  ABQ179_006605 [XFB63676.1]
  ABQ179_000905 (GalB) [XFB64531.1]
  ABQ179_005310 [XFB63456.1]
  ABQ179_014995 (GalA) [XFB61123.1]
GH3
  ABQ179_006600 [XFB63675.1]
  ABQ179_000955 [XFB62708.1]
  ABQ179_004260 [XFB63277.1]
  ABQ179_014865 (NagZ) [XFB61099.1]
  ABQ179_014240 [XFB64709.1]
  ABQ179_012550 [XFB60692.1]
  ABQ179_015655 [XFB61239.1]
  ABQ179_021340 [XFB62218.1]
GH4
  ABQ179_006575 [XFB63671.1]
GH5
  ABQ179_012535 [XFB60689.1]
  ABQ179_000155 [XFB62571.1]
  ABQ179_000145 [XFB62570.1]
  ABQ179_000160 [XFB62572.1]
GH5+CBM63
  ABQ179_019135 [XFB61844.1]
GH6
  ABQ179_005320 [XFB64595.1]
GH8
  ABQ179_018270 (BcsZ) [XFB61692.1]
GH9
  ABQ179_009305 [XFB64142.1]
GH10
  ABQ179_000895 [XFB62701.1]
  ABQ179_000910 [XFB62703.1]
GH12
  ABQ179_019755 [XFB64778.1]
  ABQ179_019760 [XFB61946.1]
GH13
  ABQ179_017950 [XFB64749.1]
  ABQ179_001820 (TreS) [XFB62851.1]
  ABQ179_008830 [XFB64061.1]
  ABQ179_003655 (TreY) [XFB63167.1]
  ABQ179_019645 [XFB61928.1]
  ABQ179_008860 [XFB64067.1]
GH15
  ABQ179_001755 [XFB62839.1]
  ABQ179_005820 [XFB63545.1]
GH16
  ABQ179_015130 [XFB61149.1]
GH18
  ABQ179_006615 [XFB63678.1]
GH19
  ABQ179_016590 [XFB61394.1]
GH20
  ABQ179_006610 [XFB63677.1]
GH23
  ABQ179_011555 [XFB64675.1]
  ABQ179_019895 [XFB61967.1]
GH23+CBM50
  ABQ179_016440 [XFB61373.1]
  ABQ179_008365 [XFB63982.1]
GH28
  ABQ179_018765 [XFB61782.1]
  ABQ179_011275 [XFB64472.1]
GH29
  ABQ179_006620 [XFB63679.1]
  ABQ179_006500 [XFB63659.1]
GH30
  ABQ179_015715 [XFB61248.1]
GH31
  ABQ179_012675 [XFB60710.1]
GH33
  ABQ179_006495 [XFB63658.1]
GH35
  ABQ179_012680 (GalD) [XFB60711.1]
  ABQ179_006560 [XFB63668.1]
  ABQ179_009180 [XFB64120.1]
  ABQ179_006590 [XFB63674.1]
GH37
  ABQ179_019110 (TreA) [XFB61839.1]
GH39
  ABQ179_022385 [XFB62389.1]
GH43
  ABQ179_000875 [XFB62697.1]
  ABQ179_009220 [XFB64126.1]
GH43+CBM91
  ABQ179_001195 [XFB62747.1]
  ABQ179_015180 [XFB64719.1]
  ABQ179_001890 [XFB62862.1]
  ABQ179_000960 [XFB64533.1]
GH51
  ABQ179_015115 [XFB61146.1]
GH53
  ABQ179_014990 [XFB61122.1]
  ABQ179_004450 [XFB63311.1]
GH67
  ABQ179_000975 [XFB64534.1]
GH73
  ABQ179_009650 (FlgJ) [XFB64206.1]
GH74
  ABQ179_012690 [XFB60713.1]
GH77
  ABQ179_003650 [XFB63166.1]
GH84
  ABQ179_021665 [XFB62270.1]
GH92
  ABQ179_015700 [XFB61245.1]
  ABQ179_006565 [XFB63669.1]
  ABQ179_019550 [XFB64772.1]
  ABQ179_023210 [XFB62526.1]
GH95
  ABQ179_012670 [XFB64690.1]
GH97
  ABQ179_005305 [XFB63455.1]
  ABQ179_008845 [XFB64064.1]
GH103
  ABQ179_006090 [XFB63591.1]
  ABQ179_018760 (MltB) [XFB61781.1]
  ABQ179_022835 [XFB62463.1]
GH113
  ABQ179_018300 [XFB61698.1]
GH121
  ABQ179_009215 [XFB64125.1]
GH125
  ABQ179_006570 [XFB63670.1]
GH144
  ABQ179_010915 [XFB64409.1]
GH146
  ABQ179_009240 [XFB64130.1]
GH186
  ABQ179_022775 [XFB62457.1]
GHnc
  ABQ179_003425 [XFB64568.1]
  ABQ179_003865 [XFB63205.1]
  ABQ179_008795 [XFB64640.1]
  ABQ179_020210 [XFB62020.1]
GHnc+GH13
  ABQ179_001815 [XFB62850.1]
GT1
  ABQ179_021625 [XFB62264.1]
  ABQ179_009010 [XFB64092.1]
GT2
  ABQ179_018280 (BcsA) [XFB61694.1]
  ABQ179_018310 [XFB61699.1]
  ABQ179_013105 [XFB60787.1]
  ABQ179_012435 (PgaC) [XFB60674.1]
  ABQ179_019040 (MdoH) [XFB61830.1]
  ABQ179_018320 [XFB61701.1]
  ABQ179_020640 [XFB62096.1]
  ABQ179_020040 [XFB61990.1]
  ABQ179_020045 [XFB61991.1]
  ABQ179_006745 [XFB63700.1]
  ABQ179_021005 [XFB62151.1]
  ABQ179_021555 [XFB62252.1]
  ABQ179_009000 [XFB64090.1]
  ABQ179_001725 [XFB62834.1]
  ABQ179_016125 [XFB61316.1]
GT2+GT2
  ABQ179_009545 [XFB64651.1]
GT2+GTnc
  ABQ179_006375 [XFB63639.1]
GT4
  ABQ179_013065 [XFB60780.1]
  ABQ179_013070 [XFB60781.1]
  ABQ179_019535 [XFB61911.1]
  ABQ179_008945 [XFB64080.1]
  ABQ179_016845 [XFB61437.1]
GT5
  ABQ179_003635 (GlgA) [XFB63163.1]
GT9
  ABQ179_016400 [XFB61366.1]
GT19
  ABQ179_014445 (LpxB) [XFB64710.1]
GT20
  ABQ179_005815 (OtsA) [XFB63544.1]
GT25
  ABQ179_002180 [XFB62913.1]
GT26
  ABQ179_008970 [XFB64085.1]
GT28
  ABQ179_018050 (MurG) [XFB61651.1]
GT30
  ABQ179_019520 (WaaA) [XFB61908.1]
GT32
  ABQ179_009330 [XFB64147.1]
GT41
  ABQ179_017320 [XFB61523.1]
GT51
  ABQ179_004895 [XFB63391.1]
  ABQ179_006380 (MrcB) [XFB63640.1]
  ABQ179_015940 (PbpC) [XFB61287.1]
  ABQ179_006740 (MtgA) [XFB63699.1]
GT70
  ABQ179_008960 [XFB64083.1]
GT94
  ABQ179_008950 [XFB64081.1]
GT119
  ABQ179_018055 (FtsW) [XFB61652.1]
  ABQ179_018770 (RodA) [XFB61783.1]
GT121
  ABQ179_021010 [XFB62152.1]
  ABQ179_019530 [XFB61910.1]
GTnc
  ABQ179_019815 [XFB61954.1]
  ABQ179_018350 [XFB61706.1]
PL1
  ABQ179_007095 [XFB63759.1]
  ABQ179_019905 [XFB61968.1]
  ABQ179_019900 [XFB64781.1]
PL3
  ABQ179_003545 [XFB64571.1]
PL4
  ABQ179_019750 [XFB61945.1]
PL10
  ABQ179_000445 (PelA) [XFB62623.1]
CE4
  ABQ179_002835 (PuuE) [XFB63029.1]
CE4+GH153
  ABQ179_012430 (PgaB) [XFB60673.1]
CE8
  ABQ179_011270 [XFB64471.1]
  ABQ179_000450 [XFB62624.1]
CE9
  ABQ179_018490 (NagA) [XFB61731.1]
CE11
  ABQ179_018020 (LpxC) [XFB61646.1]
CE12
  ABQ179_001920 [XFB62867.1]
  ABQ179_001850 [XFB62855.1]
CE20
  ABQ179_012685 [XFB60712.1]
  ABQ179_000970 [XFB62710.1]
CBM32
  ABQ179_010895 [XFB64405.1]
CBM48+GH13
  ABQ179_001825 (GlgB) [XFB62852.1]
  ABQ179_003645 (TreZ) [XFB63165.1]
  ABQ179_003640 [XFB63164.1]
  ABQ179_003665 (GlgX) [XFB63169.1]
  ABQ179_005665 (GlgX) [XFB63518.1]
CBM50
  ABQ179_012915 [XFB60752.1]
  ABQ179_021220 [XFB62194.1]
  ABQ179_002250 [XFB62925.1]
  ABQ179_021035 [XFB62157.1]